# Vesicle trafficking > endocytic trafficking > ubiquitylated cargo adaptation > cargo deubiquitination > deubiquitinase recruiting protein (BRO1)

Organism: Marchantia polymorpha
Source: MapMan bin assignment (PLAZA 5.0)

Genes assigned to this bin (1):
- Mapoly0004s0114

Identifier: 22.4.3.2.2
Parent bin: Vesicle trafficking > endocytic trafficking > ubiquitylated cargo adaptation > cargo deubiquitination
